Organism: Olea europaea
Source: MapMan bin assignment (PLAZA 5.0)

Genes assigned to this bin (1):
- Oeu016836.1

MapMan bin: Carbohydrate metabolism > starch metabolism > biosynthesis > plastidial phosphoglucose isomerase
Identifier: 3.2.2.1
Parent bin: Carbohydrate metabolism > starch metabolism > biosynthesis
